L-asparagine biosynthesis in Hoylesella timonensis CRIS 5C-B1

Class: Amino-acid biosynthesis. Proteins placed by automatic annotation (unreviewed entries).

Sub-pathway: L-asparagine from L-aspartate (ammonia route)
Step 1 of 1: aspartate--ammonia ligase (EC 6.3.1.1). Genes: asnA (HMPREF9019_0892, D1VXF7)
  L-aspartate + NH4(+) + ATP = L-asparagine + AMP + diphosphate + H(+) [RHEA:11372]
